Organism: Candidatus Sungbacteria bacterium, genome GCA_016432465.1 (Other_Bacteria); 3 of 16 orthologous groups of one pathway present.

- RsmA, 16S rRNA A1518 and A1519 N6-dimethyltransferase RsmA/KsgA/DIM1 (COG0030; EC 2.1.1.182): HYW89_02545 (QQG44869.1, 250 aa)
  adenosine(1518)/adenosine(1519) in 16S rRNA + 4 S-adenosyl-L-methionine = N(6)-dimethyladenosine(1518)/N(6)-dimethyladenosine(1519) in 16S rRNA + 4 S-adenosyl-L-homocysteine + 4 H(+)
- RmsH, 16S rRNA C1402 N4-methylase RsmH (COG0275; EC 2.1.1.199): HYW89_00260 (QQG45361.1, 293 aa)
  cytidine(1402) in 16S rRNA + S-adenosyl-L-methionine = N(4)-methylcytidine(1402) in 16S rRNA + S-adenosyl-L-homocysteine + H(+)
- YbeY, 16S rRNA maturation RNase YbeY (COG0319): HYW89_03270 (QQG45000.1, 125 aa)
Not found in this genome: RsmB (COG0144), RsmC (COG2813), RsmD (COG0742), RsmE (COG1385), RsmG (COG0357), RsmI (COG0313), RimM (COG0806), RsuA (COG1187), IMP4 (COG2136), Nop10 (COG2260), Tsr3 (COG2042), GAR1 (COG3277), RlmE (COG0293)

Pathway or system: 16S rRNA modification.
